Glycine biosynthesis in Pseudomonas kuykendallii

Class: Amino-acid biosynthesis. Proteins placed by automatic annotation (unreviewed entries).

Sub-pathway: glycine from L-serine
Step 1 of 1: glycine hydroxymethyltransferase (EC 2.1.2.1). Genes: glyA (SAMN05216287_1546, A0A1H2WGI3)
  (6R)-5,10-methylene-5,6,7,8-tetrahydrofolate + glycine + H2O = (6S)-5,6,7,8-tetrahydrofolate + L-serine [RHEA:15481]
